L-valine biosynthesis in Maribacter aurantiacus

Class: Amino-acid biosynthesis. Proteins placed by automatic annotation (unreviewed entries).

Sub-pathway: L-valine from pyruvate
Step 1 of 4: acetolactate synthase (EC 2.2.1.6). Genes: ilvB (FEK29_10735, A0A5R8M565), ilvN (FEK29_10745, A0A5R8M7G3)
  2 pyruvate + H(+) = (2S)-2-acetolactate + CO2 [RHEA:25249]
Step 2 of 4: ketol-acid reductoisomerase (NADP(+)) (EC 1.1.1.86); ketol-acid reductoisomerase [NAD(P)(+)] (EC 1.1.1.383). Genes: ilvC (FEK29_10750, A0A5R8M5G0)
  (2R)-2,3-dihydroxy-3-methylbutanoate + NADP(+) = (2S)-2-acetolactate + NADPH + H(+) [RHEA:22068]
  (2R,3R)-2,3-dihydroxy-3-methylpentanoate + NADP(+) = (S)-2-ethyl-2-hydroxy-3-oxobutanoate + NADPH + H(+) [RHEA:13493]
Step 3 of 4: dihydroxy-acid dehydratase (EC 4.2.1.9). Genes: ilvD (FEK29_10730, A0A5R8M580)
  (2R,3R)-2,3-dihydroxy-3-methylpentanoate = (S)-3-methyl-2-oxopentanoate + H2O [RHEA:27694]
  (2R)-2,3-dihydroxy-3-methylbutanoate = 3-methyl-2-oxobutanoate + H2O [RHEA:24809]
Step 4 of 4: branched-chain-amino-acid transaminase (EC 2.6.1.42). Genes: FEK29_06000 (A0A5R8M7Y1)
  L-isoleucine + 2-oxoglutarate = (S)-3-methyl-2-oxopentanoate + L-glutamate [RHEA:24801]
  L-valine + 2-oxoglutarate = 3-methyl-2-oxobutanoate + L-glutamate [RHEA:24813]
  L-leucine + 2-oxoglutarate = 4-methyl-2-oxopentanoate + L-glutamate [RHEA:18321]
